One subsystem of KBase model GCF_001444365.1, a genome-scale metabolic model of Colwellia sp. MT41: 16 reactions and 17 genes.
The model file names no subsystems; reactions are grouped by the subsystem or pathway that their identifiers have in BiGG, VMH, KEGG or MetaCyc, so a group may be only a fragment of its pathway.

reaction | equation | compartment | EC | gene rule | PMID
5-Amino-2-oxopentanoate:2-oxoglutarate aminotransferase | 2-Oxoglutarate + L-histidinol-phosphate ⇌ L-Glutamate + imidazole acetol-phosphate | cytosol | 2.6.1.9 | CMT41_RS13545 | -
N-Formyl-L-glutamate amidohydrolase | H2O + N-Formyl-L-glutamate ⇌ L-Glutamate + Formate | cytosol | 3.5.1.68 | CMT41_RS15010 | -
1-(5-phospho-D-ribosyl)-ATP:diphosphate phospho-alpha-D-ribosyl-transferase | ATP + PRPP → PPi + H+ + Phosphoribosyl-ATP | cytosol | 2.4.2.17 | CMT41_RS13535 | -
Phosphoribosyl-ATP pyrophosphohydrolase | H2O + Phosphoribosyl-ATP → PPi + 2 H+ + Phosphoribosyl-AMP | cytosol | 3.6.1.31 | CMT41_RS13570 | -
1-(5-phospho-D-ribosyl)-AMP 1,6-hydrolase | H2O + Phosphoribosyl-AMP ⇌ phosphoribosylformiminoaicar-phosphate | cytosol | 3.5.4.19 | CMT41_RS13570 | -
N-(5'-Phospho-D-ribosylformimino)-5-amino-1- (5''-phospho-D-ribosyl)-4-imidazolecarboxamide ketol-isomerase | H+ + phosphoribosylformiminoaicar-phosphate ⇌ phosphoribulosylformimino-AICAR-phosphate | cytosol | 5.3.1.16 | CMT41_RS13560 | -
Imidazole-glycerol-3-phosphate synthase | L-Glutamine + phosphoribulosylformimino-AICAR-phosphate → L-Glutamate + 2 H+ + D-erythro-imidazol-glycerol-phosphate + AICAR | cytosol | 2.4.2.-, 4.1.3.-, 4.3.2.10 | CMT41_RS13555 and CMT41_RS13565 | -
D-erythro-1-(Imidazol-4-yl)glycerol 3-phosphate hydro-lyase | D-erythro-imidazol-glycerol-phosphate → H2O + imidazole acetol-phosphate | cytosol | 4.2.1.19 | CMT41_RS13550 | -
L-Histidinol-phosphate phosphohydrolase | H2O + L-histidinol-phosphate → Phosphate + L-Histidinol | cytosol | 3.1.3.15 | CMT41_RS13550 | -
L-Histidinol:NAD+ oxidoreductase | NAD + L-Histidinol ⇌ NADH + H+ + L-Histidinal | cytosol | 1.1.1.23 | CMT41_RS13540 | -
L-Histidinal:NAD+ oxidoreductase | H2O + NAD + L-Histidinal → NADH + 2 H+ + L-Histidine | cytosol | 1.1.1.23 | CMT41_RS13540 | -
L-histidine ammonia-lyase (urocanate-forming) | L-Histidine → NH3 + Urocanate | cytosol | 4.3.1.3 | CMT41_RS03320 | -
4,5-Dihydro-4-oxo-5-imidazolepropanoate hydro-lyase | H+ + 4-Imidazolone-5-propanoate ⇌ H2O + Urocanate | cytosol | 4.2.1.49 | CMT41_RS03325 | -
4-imidazolone-5-propanoate amidohydrolase | H2O + H+ + 4-Imidazolone-5-propanoate → N-Formimino-L-glutamate | cytosol | 3.5.2.7 | CMT41_RS03335 | -
N-Formimino-L-glutamate iminohydrolase | H2O + N-Formimino-L-glutamate ⇌ NH3 + N-Formyl-L-glutamate | cytosol | 3.5.3.13 | CMT41_RS15005 | -
Imidazole acetaldehyde:NAD+ oxidoreductase | H2O + NAD + Imidazole acetaldehyde → NADH + 2 H+ + 4-Imidazoleacetate | cytosol | 1.2.1.3 | CMT41_RS16540 and CMT41_RS12375 and CMT41_RS11295 and CMT41_RS10285 | -

Subsystem: Histidine metabolism